FMN biosynthesis in Aspergillus avenaceus

Class: Cofactor biosynthesis. Proteins placed by automatic annotation (unreviewed entries).

Sub-pathway: FMN from riboflavin (ATP route)
Step 1 of 1: riboflavin kinase (EC 2.7.1.26). Genes: BDV25DRAFT_160850 (A0A5N6TLK3)
  riboflavin + ATP = FMN + ADP + H(+) [RHEA:14357]
